Pathway: Chloroalkane and chloroalkene degradation - Spiroplasma tabanidicola
KEGG pathway stab00625
Organism: Spiroplasma tabanidicola (Prokaryotes > Bacteria > Mycoplasmatota > Spiroplasma)
The steps and any description are KEGG's general ones. This genome's genes are matched to them by orthology.
Only part of this genome's gene assignments is listed here.
Class: Metabolism > Xenobiotics biodegradation and metabolism

Reactions:
- trans-3-Chloro-2-propene-1-ol => trans-3-Chloroallyl aldehyde. trans-3-Chloro-2-propene-1-ol + NAD+ <=> trans-3-Chloroallyl aldehyde + NADH + H+ (R05233, EC 1.1.1.1). Catalysed by acetaldehyde dehydrogenase / alcohol dehydrogenase: adhE (STABA_v1c09830); alcohol dehydrogenase, propanol-preferring: adhP (STABA_v1c00980).
- cis-3-Chloro-2-propene-1-ol => cis-3-Chloroallyl aldehyde. cis-3-Chloro-2-propene-1-ol + NAD+ <=> cis-3-Chloroallyl aldehyde + NADH + H+ (R05234, EC 1.1.1.1). Catalysed by acetaldehyde dehydrogenase / alcohol dehydrogenase: adhE; alcohol dehydrogenase, propanol-preferring: adhP.
